maker-scaffold00166-augustus-gene-0.22 targets
Castanea mollissima, PlantRegMap

Genes with the motif in their promoter (1136):
augustus_masked-scaffold00026-abinit-gene-0.10, augustus_masked-scaffold00075-abinit-gene-1.2, augustus_masked-scaffold00078-abinit-gene-0.16, augustus_masked-scaffold00105-abinit-gene-0.13, augustus_masked-scaffold00129-abinit-gene-1.8, augustus_masked-scaffold00132-abinit-gene-0.12, augustus_masked-scaffold00184-abinit-gene-0.3, augustus_masked-scaffold00218-abinit-gene-0.0, augustus_masked-scaffold00239-abinit-gene-0.4, augustus_masked-scaffold00326-abinit-gene-0.11, augustus_masked-scaffold00338-abinit-gene-0.12, augustus_masked-scaffold00427-abinit-gene-0.0, augustus_masked-scaffold00441-abinit-gene-1.7, augustus_masked-scaffold00538-abinit-gene-1.4, augustus_masked-scaffold00588-abinit-gene-0.2, augustus_masked-scaffold00714-abinit-gene-0.1, augustus_masked-scaffold00764-abinit-gene-0.6, augustus_masked-scaffold00807-abinit-gene-0.2, augustus_masked-scaffold00839-abinit-gene-0.6, augustus_masked-scaffold00874-abinit-gene-0.0, augustus_masked-scaffold00939-abinit-gene-0.7, augustus_masked-scaffold01008-abinit-gene-0.0, augustus_masked-scaffold01088-abinit-gene-0.1, augustus_masked-scaffold01149-abinit-gene-0.2, augustus_masked-scaffold01223-abinit-gene-0.3,
augustus_masked-scaffold01252-abinit-gene-0.9, augustus_masked-scaffold01359-abinit-gene-0.7, augustus_masked-scaffold01491-abinit-gene-0.10, augustus_masked-scaffold01553-abinit-gene-0.2, augustus_masked-scaffold01697-abinit-gene-0.5, augustus_masked-scaffold01892-abinit-gene-0.11, augustus_masked-scaffold01905-abinit-gene-0.7, augustus_masked-scaffold01968-abinit-gene-0.1, augustus_masked-scaffold02099-abinit-gene-0.5, augustus_masked-scaffold02141-abinit-gene-0.1, augustus_masked-scaffold02258-abinit-gene-0.11, augustus_masked-scaffold02288-abinit-gene-0.9, augustus_masked-scaffold02296-abinit-gene-0.6, augustus_masked-scaffold02317-abinit-gene-0.5, augustus_masked-scaffold02431-abinit-gene-0.0, augustus_masked-scaffold02431-abinit-gene-0.5, augustus_masked-scaffold02431-abinit-gene-0.8, augustus_masked-scaffold02508-abinit-gene-0.3, augustus_masked-scaffold02834-abinit-gene-0.5, augustus_masked-scaffold03065-abinit-gene-0.1, augustus_masked-scaffold03149-abinit-gene-0.2, augustus_masked-scaffold03164-abinit-gene-0.5, augustus_masked-scaffold03244-abinit-gene-0.1, augustus_masked-scaffold03391-abinit-gene-0.5, augustus_masked-scaffold03415-abinit-gene-0.6,
augustus_masked-scaffold03864-abinit-gene-0.0, augustus_masked-scaffold04084-abinit-gene-0.7, augustus_masked-scaffold04236-abinit-gene-0.0, augustus_masked-scaffold04287-abinit-gene-0.3, augustus_masked-scaffold04443-abinit-gene-0.3, augustus_masked-scaffold04443-abinit-gene-0.4, augustus_masked-scaffold04511-abinit-gene-0.3, augustus_masked-scaffold04654-abinit-gene-0.1, augustus_masked-scaffold05003-abinit-gene-0.1, augustus_masked-scaffold05170-abinit-gene-0.2, augustus_masked-scaffold05192-abinit-gene-0.1, augustus_masked-scaffold05578-abinit-gene-0.7, augustus_masked-scaffold05707-abinit-gene-0.0, augustus_masked-scaffold05801-abinit-gene-0.3, augustus_masked-scaffold05900-abinit-gene-0.0, augustus_masked-scaffold05993-abinit-gene-0.3, augustus_masked-scaffold06695-abinit-gene-0.2, augustus_masked-scaffold06711-abinit-gene-0.0, augustus_masked-scaffold06882-abinit-gene-0.2, augustus_masked-scaffold07061-abinit-gene-0.3, augustus_masked-scaffold07254-abinit-gene-0.3, augustus_masked-scaffold07775-abinit-gene-0.5, augustus_masked-scaffold07820-abinit-gene-0.2, augustus_masked-scaffold08006-abinit-gene-0.0, augustus_masked-scaffold08123-abinit-gene-0.2,
augustus_masked-scaffold08325-abinit-gene-0.5, augustus_masked-scaffold08757-abinit-gene-0.0, augustus_masked-scaffold08929-abinit-gene-0.1, augustus_masked-scaffold09063-abinit-gene-0.0, augustus_masked-scaffold09459-abinit-gene-0.0, augustus_masked-scaffold09573-abinit-gene-0.1, augustus_masked-scaffold09753-abinit-gene-0.3, augustus_masked-scaffold09781-abinit-gene-0.3, augustus_masked-scaffold09838-abinit-gene-0.1, augustus_masked-scaffold09916-abinit-gene-0.4, augustus_masked-scaffold09984-abinit-gene-0.1, augustus_masked-scaffold10133-abinit-gene-0.0, augustus_masked-scaffold10153-abinit-gene-0.0, augustus_masked-scaffold10319-abinit-gene-0.0, augustus_masked-scaffold11645-abinit-gene-0.1, augustus_masked-scaffold12957-abinit-gene-0.0, augustus_masked-scaffold13684-abinit-gene-0.0, augustus_masked-scaffold14185-abinit-gene-0.0, augustus_masked-scaffold16124-abinit-gene-0.1, augustus_masked-scaffold16289-abinit-gene-0.2, augustus_masked-scaffold16355-abinit-gene-0.0, augustus_masked-scaffold16702-abinit-gene-0.1, augustus_masked-scaffold19034-abinit-gene-0.1, augustus_masked-scaffold19162-abinit-gene-0.1, augustus_masked-scaffold19369-abinit-gene-0.1,
augustus_masked-scaffold19545-abinit-gene-0.0, augustus_masked-scaffold19681-abinit-gene-0.0, augustus_masked-scaffold19929-abinit-gene-0.0, augustus_masked-scaffold20177-abinit-gene-0.0, augustus_masked-scaffold21727-abinit-gene-0.0, augustus_masked-scaffold23441-abinit-gene-0.1, augustus_masked-scaffold23841-abinit-gene-0.0, augustus_masked-scaffold28168-abinit-gene-0.0, augustus_masked-scaffold32537-abinit-gene-0.0, augustus_masked-scaffold34808-abinit-gene-0.0, augustus_masked-scaffold39621-abinit-gene-0.0, g10058, g10136, g10200, g1032, g10345, g10598, g10645, g10657, g10689, g11142, g11189, g11257, g11294, g11392,
g11441, g11508, g11656, g11660, g11774, g11863, g11919, g11924, g11940, g11970, g11999, g12089, g12149, g12156, g12325, g12360, g12402, g12438, g12449, g12473, g12555, g1270, g1276, g13013, g1310,
g13112, g13177, g1327, g13275, g13363, g13428, g135, g13551, g13672, g13918, g13994, g14064, g14094, g14240, g1425, g14299, g14303, g1442, g14445, g1466, g14757, g14873, g15014, g15015, g15022,
g15035, g1523, g15249, g15385, g15615, g15711, g1581, g15826, g15845, g15872, g15950, g15973, g16012, g16176, g16690, g16906, g16944, g17073, g17122, g17176, g17343, g1735, g17410, g17443, g1746,
g17523, g17597, g17628, g17815, g17831, g17971, g18065, g18077, g1810, g1811, g18243, g1841, g18455, g18489, g18574, g18627, g18680, g18701, g18850, g18913, g18924, g19082, g19282, g19553, g19598,
g19599, g19630, g1994, g19941, g20060, g20168, g20170, g20340, g20470, g20645, g21087, g21157, g21258, g21441, g21529, g2155, g21603, g21633, g21686, g21778, g21836, g21855, g21940, g21969, g22226,
g2237, g22494, g22567, g22645, g22731, g23013, g23395, g23428, g23588, g23624, g23724, g23955, g23961, g24042, g24235, g24244, g24267, g24486, g24521, g24533, g24711, g24880, g24896, g24900, g24901,
g24903, g24956, g25151, g25197, g25295, g25380, g25489, g25733, g25795, g263, g26338, g26384, g2639, g26393, g2646, g26462, g26502, g26686, g26723, g26764, g26765, g27043, g27110, g27202, g27209,
g27210, g27286, g27344, g27462, g27504, g276, g27639, g27801, g27873, g27992, g28032, g28146, g28169, g28178, g28200, g28268, g28273, g2834, g28363, g28392, g2840, g28505, g28543, g28643, g28755,
g28796, g2880, g28892, g28928, g29037, g29174, g29258, g29341, g29374, g29375, g29381, g29389, g29463, g2955, g29552, g29553, g29596, g29830, g29842, g29870, g2993, g29955, g30099, g30396, g30534,
g30621, g3063, g30698, g30703, g30756, g30774, g30797, g3093, g31683, g31689, g31823, g31873, g31929, g31980, g32179, g3221, g32332, g32362, g32476, g32545, g32567, g32617, g32691, g32758, g32791,
g33138, g33294, g335, g33560, g33569, g33864, g33950, g34039, g34163, g34306, g34413, g34421, g34676, g34846, g350, g35020, g35098, g35157, g35168, g35197, g35266, g35418, g35506, g35584, g35599,
g35658, g35680, g35841, g35848, g35908, g35912, g35934, g35964, g36023, g3612, g36179, g36190, g36242, g36377, g36564, g36578, g36659, g36752, g36949, g37172, g37173, g37477, g37499, g37647, g37649,
g37689, g3772, g37932, g38059, g38099, g38164, g38165, g38345, g38364, g38491, g386, g38604, g38676, g38906, g39000, g39015, g39068, g39076, g39251, g39343, g39373, g39377, g394, g39431, g39540,
g396, g39627, g39850, g39989, g40131, g4038, g40443, g40529, g40597, g40751, g40770, g40787, g40826, g40917, g41340, g41342, g41353, g41417, g41492, g4159, g41798, g41826, g41833, g41845, g41924,
g41941, g41958, g42122, g42171, g42268, g42309, g42643, g42658, g42696, g42755, g42758, g42861, g42970, g43068, g43083, g43139, g43252, g43319, g43388, g43494, g43502, g4352, g43559, g43812, g43934,
g44008, g44227, g44277, g44491, g44624, g44785, g44828, g4498, g4519, g45280, g45348, g45455, g45496, g45743, g45938, g45982, g45983, g45985, g46047, g4607, g46222, g4623, g46287, g4634, g46411,
g46486, g46805, g46898, g46913, g47055, g47336, g47449, g47498, g47564, g47630, g47633, g47669, g47696, g47844, g47845, g47848, g4797, g48042, g48142, g48181, g48191, g48208, g48243, g48387, g48499,
g48560, g48576, g48685, g48811, g48942, g48968, g4907, g49084, g49152, g49162, g49210, g49286, g49298, g49299, g49322, g49345, g4946, g49478, g49541, g49616, g49736, g49796, g50101, g50277, g50286,
g50291, g50330, g50726, g50786, g50914, g51042, g5116, g51244, g51300, g51342, g51592, g5172, g51725, g51752, g51872, g51934, g52037, g52146, g52308, g5237, g52385, g52421, g5247, g52482, g52791,
g52932, g53082, g53108, g53281, g53324, g53495, g53620, g53624, g53664, g53849, g54016, g54027, g54218, g54274, g54277, g54627, g54684, g5477, g54795, g55022, g55214, g55494, g55533, g55616, g5573,
g55965, g56265, g5627, g56305, g56409, g56456, g56472, g56536, g56732, g56791, g57256, g57276, g57635, g57798, g57840, g57933, g58095, g58200, g58231, g58330, g58380, g5849, g58511, g58536, g58656,
g58676, g58692, g58767, g58860, g58927, g58936, g59173, g59211, g59375, g59452, g59521, g59581, g59591, g59729, g59936, g59937, g60164, g60262, g60279, g6047, g6056, g60575, g60794, g60982, g61014,
g61169, g61246, g61418, g61599, g61615, g61723, g61730, g61747, g6192, g62023, g62151, g62336, g62367, g62405, g62414, g62559, g62608, g62710, g62842, g63043, g63057, g63202, g63276, g63368, g63424,
g63510, g63705, g63741, g639, g64037, g6410, g64114, g64151, g64154, g64214, g64316, g64539, g64596, g64624, g64626, g64702, g6521, g65264, g65537, g65799, g65876, g66154, g66234, g663, g66497,
g6666, g66687, g67034, g6715, g67229, g67243, g6735, g67598, g67738, g68083, g68195, g68355, g68414, g68501, g68654, g68895, g69239, g69507, g69600, g69813, g70428, g70462, g70471, g70591, g70601,
g70723, g70790, g70845, g70874, g71027, g7109, g71117, g7118, g71230, g71310, g71631, g7164, g7168, g7188, g71993, g72485, g7249, g72684, g72708, g73205, g73427, g73664, g73694, g73707, g73922,
g73941, g74108, g7418, g74460, g74637, g74666, g74713, g74748, g74749, g75008, g75076, g7522, g764, g76821, g76868, g76993, g77014, g7768, g77707, g7778, g77855, g77856, g7794, g78388, g78389,
g78406, g78772, g78851, g78876, g79271, g79481, g79517, g79535, g79693, g7995, g80178, g8290, g8363, g857, g8625, g8681, g8687, g880, g8848, g8850, g903, g9084, g9185, g9230, g9276,
g9277, g9341, g9352, g9536, g9698, g9705, g9739, g9847, g9958, g9968, maker-scaffold00001-augustus-gene-2.48, maker-scaffold00005-augustus-gene-0.28, maker-scaffold00010-augustus-gene-0.35, maker-scaffold00017-snap-gene-1.66, maker-scaffold00026-augustus-gene-0.27, maker-scaffold00038-snap-gene-1.30, maker-scaffold00046-snap-gene-0.33, maker-scaffold00049-snap-gene-1.48, maker-scaffold00054-augustus-gene-1.45, maker-scaffold00058-augustus-gene-1.28, maker-scaffold00064-augustus-gene-0.33, maker-scaffold00091-snap-gene-1.43, maker-scaffold00118-snap-gene-1.34, maker-scaffold00130-snap-gene-0.33, maker-scaffold00138-snap-gene-0.45,
maker-scaffold00177-snap-gene-1.36, maker-scaffold00185-snap-gene-0.23, maker-scaffold00238-augustus-gene-0.33, maker-scaffold00239-snap-gene-1.28, maker-scaffold00261-augustus-gene-0.30, maker-scaffold00273-augustus-gene-0.19, maker-scaffold00276-snap-gene-1.9, maker-scaffold00302-snap-gene-1.27, maker-scaffold00315-augustus-gene-0.15, maker-scaffold00318-snap-gene-1.26, maker-scaffold00327-snap-gene-0.45, maker-scaffold00358-snap-gene-1.22, maker-scaffold00363-snap-gene-0.38, maker-scaffold00365-snap-gene-1.16, maker-scaffold00387-augustus-gene-0.19, maker-scaffold00387-augustus-gene-0.22, maker-scaffold00415-augustus-gene-1.15, maker-scaffold00419-snap-gene-1.12, maker-scaffold00511-augustus-gene-0.37, maker-scaffold00581-snap-gene-0.26, maker-scaffold00592-augustus-gene-1.8, maker-scaffold00685-snap-gene-0.45, maker-scaffold00699-snap-gene-0.66, maker-scaffold00747-snap-gene-0.49, maker-scaffold00796-snap-gene-0.47,
maker-scaffold00802-snap-gene-0.47, maker-scaffold00819-augustus-gene-0.47, maker-scaffold00856-augustus-gene-0.33, maker-scaffold00877-snap-gene-0.34, maker-scaffold00877-snap-gene-0.38, maker-scaffold00878-snap-gene-0.38, maker-scaffold00880-augustus-gene-0.41, maker-scaffold00887-snap-gene-0.42, maker-scaffold00890-augustus-gene-0.36, maker-scaffold00899-snap-gene-0.39, maker-scaffold00903-snap-gene-0.36, maker-scaffold00982-augustus-gene-0.40, maker-scaffold01012-snap-gene-0.34, maker-scaffold01047-snap-gene-0.48, maker-scaffold01051-snap-gene-0.42, maker-scaffold01068-snap-gene-0.36, maker-scaffold01147-augustus-gene-0.29, maker-scaffold01251-augustus-gene-0.35, maker-scaffold01312-augustus-gene-0.33, maker-scaffold01341-augustus-gene-0.39, maker-scaffold01355-augustus-gene-0.27, maker-scaffold01368-augustus-gene-0.30, maker-scaffold01425-augustus-gene-0.41, maker-scaffold01437-augustus-gene-0.26, maker-scaffold01464-snap-gene-0.33,
maker-scaffold01552-snap-gene-0.35, maker-scaffold01552-snap-gene-0.36, maker-scaffold01610-snap-gene-0.53, maker-scaffold01615-augustus-gene-0.42, maker-scaffold01667-augustus-gene-0.33, maker-scaffold01683-snap-gene-0.33, maker-scaffold01761-augustus-gene-0.25, maker-scaffold01815-snap-gene-0.28, maker-scaffold01867-augustus-gene-0.30, maker-scaffold01944-snap-gene-0.19, maker-scaffold01950-snap-gene-0.33, maker-scaffold02003-snap-gene-0.27, maker-scaffold02059-augustus-gene-0.34, maker-scaffold02071-augustus-gene-0.33, maker-scaffold02159-snap-gene-0.34, maker-scaffold02203-augustus-gene-0.25, maker-scaffold02243-snap-gene-0.36, maker-scaffold02280-snap-gene-0.10, maker-scaffold02320-augustus-gene-0.27, maker-scaffold02367-augustus-gene-0.17, maker-scaffold02374-augustus-gene-0.19, maker-scaffold02402-snap-gene-0.20, maker-scaffold02428-augustus-gene-0.20, maker-scaffold02470-augustus-gene-0.23, maker-scaffold02477-augustus-gene-0.16,
maker-scaffold02526-snap-gene-0.24, maker-scaffold02688-snap-gene-0.27, maker-scaffold02743-augustus-gene-0.11, maker-scaffold02824-augustus-gene-0.21, maker-scaffold03084-snap-gene-0.20, maker-scaffold03141-augustus-gene-0.18, maker-scaffold03152-augustus-gene-0.19, maker-scaffold03197-snap-gene-0.25, maker-scaffold03207-snap-gene-0.22, maker-scaffold03219-augustus-gene-0.10, maker-scaffold03220-snap-gene-0.28, maker-scaffold03225-augustus-gene-0.17, maker-scaffold03231-augustus-gene-0.22, maker-scaffold03288-snap-gene-0.15, maker-scaffold03363-augustus-gene-0.12, maker-scaffold03445-augustus-gene-0.21, maker-scaffold03455-snap-gene-0.15, maker-scaffold03627-snap-gene-0.18, maker-scaffold03659-augustus-gene-0.18, maker-scaffold03715-snap-gene-0.14, maker-scaffold03732-augustus-gene-0.28, maker-scaffold03752-augustus-gene-0.19, maker-scaffold03754-snap-gene-0.19, maker-scaffold03801-snap-gene-0.25, maker-scaffold03814-snap-gene-0.27,
maker-scaffold03919-snap-gene-0.27, maker-scaffold03953-snap-gene-0.15, maker-scaffold03955-snap-gene-0.13, maker-scaffold04129-snap-gene-0.23, maker-scaffold04269-snap-gene-0.27, maker-scaffold04277-augustus-gene-0.8, maker-scaffold04333-augustus-gene-0.13, maker-scaffold04342-augustus-gene-0.14, maker-scaffold04530-snap-gene-0.15, maker-scaffold04541-snap-gene-0.11, maker-scaffold04701-snap-gene-0.17, maker-scaffold04747-augustus-gene-0.15, maker-scaffold04776-snap-gene-0.13, maker-scaffold04916-snap-gene-0.10, maker-scaffold04984-snap-gene-0.17, maker-scaffold05000-augustus-gene-0.17, maker-scaffold05091-snap-gene-0.19, maker-scaffold05137-snap-gene-0.13, maker-scaffold05138-augustus-gene-0.11, maker-scaffold05165-augustus-gene-0.15, maker-scaffold05223-augustus-gene-0.9, maker-scaffold05267-snap-gene-0.12, maker-scaffold05309-augustus-gene-0.16, maker-scaffold05333-snap-gene-0.24, maker-scaffold05340-augustus-gene-0.11,
maker-scaffold05632-augustus-gene-0.14, maker-scaffold05705-snap-gene-0.17, maker-scaffold05730-snap-gene-0.21, maker-scaffold05852-augustus-gene-0.9, maker-scaffold05873-augustus-gene-0.14, maker-scaffold05891-augustus-gene-0.22, maker-scaffold05990-snap-gene-0.12, maker-scaffold06130-snap-gene-0.12, maker-scaffold06155-snap-gene-0.12, maker-scaffold06156-augustus-gene-0.9, maker-scaffold06234-snap-gene-0.15, maker-scaffold06235-augustus-gene-0.7, maker-scaffold06331-augustus-gene-0.17, maker-scaffold06363-augustus-gene-0.16, maker-scaffold06391-snap-gene-0.17, maker-scaffold06411-snap-gene-0.12, maker-scaffold06597-augustus-gene-0.14, maker-scaffold06703-augustus-gene-0.12, maker-scaffold06729-snap-gene-0.15, maker-scaffold06927-augustus-gene-0.11, maker-scaffold06977-snap-gene-0.8, maker-scaffold07070-augustus-gene-0.8, maker-scaffold07211-snap-gene-0.10, maker-scaffold07387-snap-gene-0.17, maker-scaffold07449-augustus-gene-0.3,
maker-scaffold07541-snap-gene-0.17, maker-scaffold07611-augustus-gene-0.9, maker-scaffold07796-snap-gene-0.10, maker-scaffold07967-snap-gene-0.17, maker-scaffold08101-augustus-gene-0.15, maker-scaffold08130-snap-gene-0.5, maker-scaffold08282-snap-gene-0.6, maker-scaffold08302-augustus-gene-0.6, maker-scaffold08347-augustus-gene-0.10, maker-scaffold08388-snap-gene-0.12, maker-scaffold08468-snap-gene-0.15, maker-scaffold08528-snap-gene-0.14, maker-scaffold08762-augustus-gene-0.7, maker-scaffold08879-snap-gene-0.14, maker-scaffold09006-augustus-gene-0.9, maker-scaffold09055-augustus-gene-0.12, maker-scaffold09147-snap-gene-0.9, maker-scaffold09394-augustus-gene-0.14, maker-scaffold09424-augustus-gene-0.9, maker-scaffold09448-snap-gene-0.19, maker-scaffold09609-augustus-gene-0.16, maker-scaffold09643-augustus-gene-0.18, maker-scaffold09651-snap-gene-0.10, maker-scaffold09698-snap-gene-0.13, maker-scaffold09760-augustus-gene-0.8,
maker-scaffold10005-augustus-gene-0.5, maker-scaffold10256-snap-gene-0.1, maker-scaffold10348-snap-gene-0.10, maker-scaffold10596-snap-gene-0.8, maker-scaffold10854-snap-gene-0.13, maker-scaffold11070-snap-gene-0.9, maker-scaffold11233-snap-gene-0.10, maker-scaffold11240-snap-gene-0.9, maker-scaffold12004-augustus-gene-0.8, maker-scaffold12180-snap-gene-0.7, maker-scaffold12206-augustus-gene-0.6, maker-scaffold12304-snap-gene-0.12, maker-scaffold12451-augustus-gene-0.7, maker-scaffold12640-snap-gene-0.5, maker-scaffold12670-snap-gene-0.5, maker-scaffold12769-snap-gene-0.6, maker-scaffold12823-augustus-gene-0.7, maker-scaffold12875-augustus-gene-0.4, maker-scaffold13242-augustus-gene-0.6, maker-scaffold13621-augustus-gene-0.6, maker-scaffold13802-augustus-gene-0.11, maker-scaffold13879-snap-gene-0.5, maker-scaffold14407-augustus-gene-0.6, maker-scaffold14464-snap-gene-0.6, maker-scaffold14507-augustus-gene-0.7,
maker-scaffold14550-snap-gene-0.8, maker-scaffold15024-snap-gene-0.7, maker-scaffold15291-snap-gene-0.9, maker-scaffold15523-augustus-gene-0.12, maker-scaffold15818-augustus-gene-0.4, maker-scaffold16034-snap-gene-0.6, maker-scaffold16065-augustus-gene-0.4, maker-scaffold16790-augustus-gene-0.4, maker-scaffold16799-augustus-gene-0.3, maker-scaffold17316-snap-gene-0.6, maker-scaffold17354-augustus-gene-0.3, maker-scaffold17721-snap-gene-0.4, maker-scaffold17911-snap-gene-0.4, maker-scaffold18271-snap-gene-0.7, maker-scaffold19682-snap-gene-0.3, maker-scaffold20699-snap-gene-0.6, maker-scaffold21631-snap-gene-0.3, maker-scaffold21800-snap-gene-0.3, maker-scaffold22511-snap-gene-0.4, maker-scaffold22835-augustus-gene-0.2, maker-scaffold22871-augustus-gene-0.3, maker-scaffold23331-snap-gene-0.3, maker-scaffold24474-snap-gene-0.3, maker-scaffold26819-snap-gene-0.7, maker-scaffold28017-augustus-gene-0.0,
maker-scaffold28206-augustus-gene-0.2, maker-scaffold29702-augustus-gene-0.2, maker-scaffold30581-augustus-gene-0.4, maker-scaffold32371-snap-gene-0.2, maker-scaffold33143-snap-gene-0.3, maker-scaffold34266-snap-gene-0.4, maker-scaffold38284-augustus-gene-0.6, maker-scaffold40804-snap-gene-0.3, snap_masked-scaffold00349-abinit-gene-1.30, snap_masked-scaffold00441-abinit-gene-0.29, snap_masked-scaffold00453-abinit-gene-0.11, snap_masked-scaffold00559-abinit-gene-0.23, snap_masked-scaffold00570-abinit-gene-0.17, snap_masked-scaffold00941-abinit-gene-0.23, snap_masked-scaffold01252-abinit-gene-0.14, snap_masked-scaffold01588-abinit-gene-0.15, snap_masked-scaffold01752-abinit-gene-0.19, snap_masked-scaffold01839-abinit-gene-0.21, snap_masked-scaffold01955-abinit-gene-0.16, snap_masked-scaffold02261-abinit-gene-0.17, snap_masked-scaffold02431-abinit-gene-0.12, snap_masked-scaffold02573-abinit-gene-0.19, snap_masked-scaffold02861-abinit-gene-0.6, snap_masked-scaffold03710-abinit-gene-0.9, snap_masked-scaffold03758-abinit-gene-0.17,
snap_masked-scaffold03783-abinit-gene-0.21, snap_masked-scaffold03847-abinit-gene-0.14, snap_masked-scaffold03850-abinit-gene-0.7, snap_masked-scaffold04160-abinit-gene-0.9, snap_masked-scaffold04578-abinit-gene-0.15, snap_masked-scaffold04812-abinit-gene-0.7, snap_masked-scaffold05080-abinit-gene-0.4, snap_masked-scaffold05673-abinit-gene-0.7, snap_masked-scaffold06249-abinit-gene-0.9, snap_masked-scaffold06299-abinit-gene-0.6, snap_masked-scaffold07541-abinit-gene-0.10, snap_masked-scaffold07654-abinit-gene-0.7, snap_masked-scaffold07866-abinit-gene-0.9, snap_masked-scaffold08891-abinit-gene-0.10, snap_masked-scaffold09504-abinit-gene-0.4, snap_masked-scaffold09815-abinit-gene-0.7, snap_masked-scaffold09963-abinit-gene-0.5, snap_masked-scaffold10042-abinit-gene-0.5, snap_masked-scaffold10234-abinit-gene-0.6, snap_masked-scaffold12047-abinit-gene-0.2, snap_masked-scaffold13406-abinit-gene-0.2, snap_masked-scaffold14059-abinit-gene-0.3, snap_masked-scaffold14786-abinit-gene-0.1, snap_masked-scaffold14872-abinit-gene-0.2, snap_masked-scaffold16099-abinit-gene-0.4,
snap_masked-scaffold19293-abinit-gene-0.1, snap_masked-scaffold21824-abinit-gene-0.3, snap_masked-scaffold22176-abinit-gene-0.3, snap_masked-scaffold23215-abinit-gene-0.2, snap_masked-scaffold26207-abinit-gene-0.1, snap_masked-scaffold30393-abinit-gene-0.1, snap_masked-scaffold32406-abinit-gene-0.1, snap_masked-scaffold35185-abinit-gene-0.1, snap_masked-scaffold36491-abinit-gene-0.2, snap_masked-scaffold38595-abinit-gene-0.1, snap_masked-scaffold39250-abinit-gene-0.1
